# Histidine metabolism - Anoxybacteroides amylolyticum
KEGG pathway aamy00340
Organism: Anoxybacteroides amylolyticum (Prokaryotes > Bacteria > Bacilli > Anoxybacteroides)
Genes are placed on KEGG's reference pathway by orthology. The organism may not use every step.
Class: Metabolism > Amino acid metabolism

## Histidine biosynthesis, PRPP => histidine (module M00026, complete in this genome)
(1) 5-Phospho-alpha-D-ribose 1-diphosphate <=> 1-(5-Phospho-D-ribosyl)-ATP. 1-(5-Phospho-D-ribosyl)-ATP + Diphosphate <=> ATP + 5-Phospho-alpha-D-ribose 1-diphosphate (R01071, EC 2.4.2.17). Catalysed by ATP phosphoribosyltransferase: hisG (GFC30_561); ATP phosphoribosyltransferase regulatory subunit: hisZ (GFC30_560).
(2) 1-(5-Phospho-D-ribosyl)-ATP => Phosphoribosyl-AMP. 1-(5-Phospho-D-ribosyl)-ATP + H2O <=> Phosphoribosyl-AMP + Diphosphate (R04035, EC 3.6.1.31). Catalysed by phosphoribosyl-AMP cyclohydrolase / phosphoribosyl-ATP pyrophosphohydrolase: hisE (GFC30_567).
(3) Phosphoribosyl-AMP => 5-(5-Phospho-D-ribosylaminoformimino)-1-(5-phosphoribosyl)-imidazole-4-carboxamide. Phosphoribosyl-AMP + H2O <=> 5-(5-Phospho-D-ribosylaminoformimino)-1-(5-phosphoribosyl)-imidazole-4-carboxamide (R04037, EC 3.5.4.19). Catalysed by phosphoribosyl-AMP cyclohydrolase / phosphoribosyl-ATP pyrophosphohydrolase: hisE.
(4) 5-(5-Phospho-D-ribosylaminoformimino)-1-(5-phosphoribosyl)-imidazole-4-carboxamide <=> N-(5'-Phospho-D-1'-ribulosylformimino)-5-amino-1-(5''-phospho-D-ribosyl)-4-imidazolecarboxamide (R04640, EC 5.3.1.16). Catalysed by phosphoribosylformimino-5-aminoimidazole carboxamide ribotide isomerase: hisA (GFC30_565).
(5) N-(5'-Phospho-D-1'-ribulosylformimino)-5-amino-1-(5''-phospho-D-ribosyl)-4-imidazolecarboxamide => D-erythro-1-(Imidazol-4-yl)glycerol 3-phosphate. N-(5'-Phospho-D-1'-ribulosylformimino)-5-amino-1-(5''-phospho-D-ribosyl)-4-imidazolecarboxamide + L-Glutamine <=> D-erythro-1-(Imidazol-4-yl)glycerol 3-phosphate + 1-(5'-Phosphoribosyl)-5-amino-4-imidazolecarboxamide + L-Glutamate (R04558, EC 4.3.2.10). Catalysed by imidazole glycerol-phosphate synthase subunit HisF: hisF (GFC30_566); imidazole glycerol-phosphate synthase subunit HisH: hisH (GFC30_564).
(6) D-erythro-1-(Imidazol-4-yl)glycerol 3-phosphate => 3-(Imidazol-4-yl)-2-oxopropyl phosphate. D-erythro-1-(Imidazol-4-yl)glycerol 3-phosphate <=> 3-(Imidazol-4-yl)-2-oxopropyl phosphate + H2O (R03457, EC 4.2.1.19). Catalysed by imidazoleglycerol-phosphate dehydratase: GFC30_563.
(7) 3-(Imidazol-4-yl)-2-oxopropyl phosphate <=> L-Histidinol phosphate. L-Histidinol phosphate + 2-Oxoglutarate <=> 3-(Imidazol-4-yl)-2-oxopropyl phosphate + L-Glutamate (R03243, EC 2.6.1.9). Catalysed by histidinol-phosphate aminotransferase: hisC (GFC30_2397).
(8) L-Histidinol phosphate => L-Histidinol. L-Histidinol phosphate + H2O <=> L-Histidinol + Orthophosphate (R03013, EC 3.1.3.15). Catalysed by histidinol-phosphatase (PHP family): GFC30_2453, GFC30_3090.
(9) L-Histidinol => L-Histidinal. L-Histidinol + NAD+ <=> L-Histidinal + NADH + H+ (R03012, EC 1.1.1.23). Catalysed by histidinol dehydrogenase: hisD (GFC30_562).
(10) L-Histidinal => L-Histidine. L-Histidinal + H2O + NAD+ <=> L-Histidine + NADH + H+ (R01163, EC 1.1.1.23). Catalysed by histidinol dehydrogenase: hisD.

## Histidine degradation, histidine => N-formiminoglutamate => glutamate (module M00045, complete in this genome)
(1) L-Histidine => Urocanate. L-Histidine <=> Urocanate + Ammonia (R01168, EC 4.3.1.3). Catalysed by histidine ammonia-lyase: hutH (GFC30_807).
(2) Urocanate => 4-Imidazolone-5-propanoate. 4-Imidazolone-5-propanoate <=> Urocanate + H2O (R02914, EC 4.2.1.49). Catalysed by urocanate hydratase: hutU (GFC30_808).
(3) 4-Imidazolone-5-propanoate => N-Formimino-L-glutamate. 4-Imidazolone-5-propanoate + H2O <=> N-Formimino-L-glutamate (R02288, EC 3.5.2.7). Catalysed by imidazolonepropionase: hutI (GFC30_809).
(4) N-Formimino-L-glutamate => N-Formyl-L-glutamate. Reaction R02286. No gene is listed for this step.
(5) N-Formyl-L-glutamate => L-Glutamate. Reaction R00525. No gene is listed for this step.
Alternative to steps 4-5: N-Formimino-L-glutamate => L-Glutamate. N-Formimino-L-glutamate + H2O <=> L-Glutamate + Formamide (R02285, EC 3.5.3.8). Catalysed by formiminoglutamase: hutG (GFC30_810).

## Further reactions
Imidazole-4-acetaldehyde => Imidazole-4-acetate. Imidazole-4-acetaldehyde + NAD+ + H2O <=> Imidazole-4-acetate + NADH + H+ (R04065, EC 1.2.1.3). Catalysed by aldehyde dehydrogenase (NAD+): GFC30_1765, GFC30_736.

## Other genes on the map
GFC30_2310: FAD dependent oxidoreductase family protein [K03334; EC 1.4.3.2]

## Modules complete in this genome
Histidine biosynthesis, PRPP => histidine (M00026)
Histidine degradation, histidine => N-formiminoglutamate => glutamate (M00045)
